SLC38A9
Organism: Homo sapiens
Evidence: text mining, prediction, high-throughput screens or automatic expansion of pathway diagrams; not curated as such by hand
Identifier: Q8NBW4
Protein name: Neutral amino acid transporter 9

Text-mined or predicted regulation:
1. AR (Androgen receptor) regulates transcription of SLC38A9 [HTRIdb, ReMap, DoRothEA confidence D; PMID 20610535]
2. Transcription factors without a cited paper, each regulates transcription of SLC38A9: CEBPA, CTCF, E2F4, EGR1, ESR1, ETS1, GATA2, GATA3, HNF4A, SOX2, STAT1, TFAP2C, TP53, ZNF263 [PAZAR, DoRothEA confidence D]; FOXA1 [PAZAR, ReMap, DoRothEA confidence B]; FOXO1, HOXB13, PPARG, SOX10, THAP11 [ReMap, DoRothEA confidence D]